# Valine, leucine and isoleucine degradation - Cenarchaeum symbiosum
KEGG pathway csy00280
Organism: Cenarchaeum symbiosum (Prokaryotes > Archaea > Nitrososphaerota > Cenarchaeum)
The steps and any description are KEGG's general ones. This genome's genes are matched to them by orthology.
Class: Metabolism > Amino acid metabolism

## Propanoyl-CoA metabolism, propanoyl-CoA => succinyl-CoA (module M00741, partly present)
Step 1: Propanoyl-CoA => (S)-Methylmalonyl-CoA. Reaction R01859. No gene is listed for this step.
Step 2: (S)-Methylmalonyl-CoA <=> (R)-Methylmalonyl-CoA. (R)-Methylmalonyl-CoA <=> (S)-Methylmalonyl-CoA (R02765, EC 5.1.99.1). Catalysed by methylmalonyl-CoA/ethylmalonyl-CoA epimerase: CENSYa_0475.
Step 3: (R)-Methylmalonyl-CoA <=> Succinyl-CoA (R00833, EC 5.4.99.2). Catalysed by methylmalonyl-CoA mutase, N-terminal domain: CENSYa_0476; methylmalonyl-CoA mutase, C-terminal domain: CENSYa_0482.

## Further reactions
* L-Leucine <=> 4-Methyl-2-oxopentanoate. L-Leucine + 2-Oxoglutarate <=> 4-Methyl-2-oxopentanoate + L-Glutamate (R01090, EC 2.6.1.42). Catalysed by branched-chain amino acid aminotransferase: CENSYa_1375, CENSYa_1717.
* Acetyl-CoA <=> Acetoacetyl-CoA. 2 Acetyl-CoA <=> CoA + Acetoacetyl-CoA (R00238, EC 2.3.1.9). Catalysed by acetyl-CoA C-acetyltransferase: CENSYa_1780, CENSYa_0587.
* Acetyl-CoA + Acetoacetyl-CoA => (S)-3-Hydroxy-3-methylglutaryl-CoA. (S)-3-Hydroxy-3-methylglutaryl-CoA + CoA <=> Acetyl-CoA + H2O + Acetoacetyl-CoA (R01978, EC 2.3.3.10). Catalysed by hydroxymethylglutaryl-CoA synthase: CENSYa_0977.
* (S)-3-Hydroxyisobutyrate <=> (S)-Methylmalonate semialdehyde. (S)-3-Hydroxyisobutyrate + NAD+ <=> (S)-Methylmalonate semialdehyde + NADH + H+ (R05066, EC 1.1.1.31). Catalysed by 3-hydroxyisobutyrate dehydrogenase: CENSYa_0230.
* L-Valine <=> 3-Methyl-2-oxobutanoic acid. L-Valine + 2-Oxoglutarate <=> 3-Methyl-2-oxobutanoic acid + L-Glutamate (R01214, EC 2.6.1.42). Catalysed by branched-chain amino acid aminotransferase: CENSYa_1375, CENSYa_1717.
* L-Isoleucine <=> (S)-3-Methyl-2-oxopentanoic acid. L-Isoleucine + 2-Oxoglutarate <=> (S)-3-Methyl-2-oxopentanoic acid + L-Glutamate (R02199, EC 2.6.1.42). Catalysed by branched-chain amino acid aminotransferase: CENSYa_1375, CENSYa_1717.
